Cardiac muscle contraction - Thamnophis sirtalis (common garter snake)
KEGG pathway tsr04260
Organism: Thamnophis sirtalis (common garter snake) (Eukaryotes > Animals > Reptiles > Squamata)
The steps and any description are KEGG's general ones. This genome's genes are matched to them by orthology.
Only part of this genome's gene assignments is listed here.
Class: Organismal Systems > Circulatory system

Contraction of the heart is a complex process initiated by the electrical excitation of cardiac myocytes (excitation-contraction coupling, ECC). In cardiac myocytes, Ca2+ influx induced by activation of voltage-dependent L-type Ca channels (DHP receptors) upon membrane depolarization triggers the release of Ca2+ via Ca2+ release channels (ryanodine receptors) of sarcoplasmic reticulum (SR) through a Ca2+ -induced Ca release (CICR) mechanism. Ca2+ ions released via the CICR mechanism diffuse through the cytosolic space to contractile proteins to bind to troponinC resulting in the release of inhibition induced by troponinI. The Ca2+ binding to troponinC thereby triggers the sliding of thin and thick filaments, that is, the activation of a crossbridge and subsequent cardiac force development and/or cell shortening. Recovery occurs as Ca2+ is pumped out of the cell by the Na+/Ca2+ exchanger (NCX) or is returned to the sarcoplasmic reticulum (SR) by sarco(endo)plasmic Ca2+ -ATPase (SERCA) pumps on the non-junctional region of the SR.

Interactions and regulation (reference wiring, genes placed by orthology):
  The complex of TRDN + ASPH binds CASQ2.
  Calcium cation binds TNNC1.
  TNNC1 binds TNNI3 and TNNT2.
  TNNI3 binds TNNT2.
  TNNT2 binds TPM1/TPM4.
  Calcium cation dissociates from TNNC1.
  TNNT2 binds TNNC1.

Genes:
  UQCRFS1 (106541302): ubiquinol-cytochrome c reductase iron-sulfur subunit [K00411; EC 7.1.1.8]
  CYC1 (106550243): ubiquinol-cytochrome c reductase cytochrome c1 subunit [K00413]
  UQCRC1 (106546049): ubiquinol-cytochrome c reductase core subunit 1 [K00414]
  UQCRC2 (106544334): ubiquinol-cytochrome c reductase core subunit 2 [K00415]
  UQCRH (106551279): ubiquinol-cytochrome c reductase subunit 6 [K00416]
  UQCRB (106541086): ubiquinol-cytochrome c reductase subunit 7 [K00417]
  UQCRQ (106556329): ubiquinol-cytochrome c reductase subunit 8 [K00418]
  UQCR10 (106554810): ubiquinol-cytochrome c reductase subunit 9 [K00419]
  ASPH (106550102): aspartate beta-hydroxylase [K00476; EC 1.14.11.16]
  ASPH (106556479): aspartate beta-hydroxylase [K00476; EC 1.14.11.16]
  106540363: sodium/potassium-transporting ATPase subunit alpha-2 [K01539; EC 7.2.2.13]
  ATP1A1 (106551896): sodium/potassium-transporting ATPase subunit alpha-1 [K01539; EC 7.2.2.13]
  ATP1A3 (106553286): sodium/potassium-transporting ATPase subunit alpha-3 isoform X1 [K01539; EC 7.2.2.13]
  ATP1B3 (106541869): sodium/potassium-transporting ATPase subunit beta-3 [K01540]
  ATP1B1 (106546521): sodium/potassium-transporting ATPase subunit beta-1 [K01540]
  COX5A (106549491): cytochrome c oxidase subunit 5a [K02264]
  COX6A2 (106545323): cytochrome c oxidase subunit 6a [K02266]
  COX6A1 (106553024): cytochrome c oxidase subunit 6a [K02266]
  COX6B1 (106547571): cytochrome c oxidase subunit 6b [K02267]
  COX6C (106544546): cytochrome c oxidase subunit 6c [K02268]
  COX7A2L (106541015): cytochrome c oxidase subunit 7a [K02270]
  COX7A2 (106554272): cytochrome c oxidase subunit 7a [K02270]
  COX7B (106550195): cytochrome c oxidase subunit 7b [K02271]
  COX7C (106540240): cytochrome c oxidase subunit 7c [K02272]
  106544410: voltage-dependent calcium channel L type alpha-1D [K04851]
  CACNA1D (106555246): voltage-dependent calcium channel L type alpha-1D [K04851]
  CACNA1S (106549619): voltage-dependent calcium channel L type alpha-1S [K04857]
  CACNA2D2 (106542392): voltage-dependent calcium channel alpha-2/delta-2 [K04859]
  CACNA2D3 (106553921): voltage-dependent calcium channel alpha-2/delta-3 [K04860]
  CACNA2D4 (106540675): voltage-dependent calcium channel alpha-2/delta-4 [K04861]
  CACNB1 (106551158): voltage-dependent calcium channel beta-1 [K04862]
  CACNB2 (106545850): voltage-dependent calcium channel beta-2 [K04863]
  CACNB3 (106551155): voltage-dependent calcium channel beta-3 [K04864]
  106555908: voltage-dependent calcium channel beta-3 [K04864]
  CACNB4 (106550522): voltage-dependent calcium channel beta-4 [K04865]
  CACNG1 (106542959): voltage-dependent calcium channel gamma-1 [K04866]
  CACNG1 (106544575): voltage-dependent calcium channel gamma-1 [K04866]
  CACNG2 (106555650): voltage-dependent calcium channel gamma-2 [K04867]
  CACNG3 (106550287): voltage-dependent calcium channel gamma-3 [K04868]
  CACNG4 (106550358): voltage-dependent calcium channel gamma-4 [K04869]
  CACNG5 (106545541): voltage-dependent calcium channel gamma-5 [K04870]
  CACNG6 (106538072): voltage-dependent calcium channel gamma-6 [K04871]
  CACNG7 (106538070): voltage-dependent calcium channel gamma-7 [K04872]
  CACNG8 (106538071): voltage-dependent calcium channel gamma-8 [K04873]
  SLC9A1 (106544692): sodium/hydrogen exchanger 1 [K05742]
  106547618: solute carrier family 8 (sodium/calcium exchanger) [K05849]
  SLC8A3 (106553427): solute carrier family 8 (sodium/calcium exchanger) [K05849]
  SLC8A1 (106553945): solute carrier family 8 (sodium/calcium exchanger) [K05849]
  ATP2A1 (106546584): P-type Ca2+ transporter type 2A [K05853; EC 7.2.2.10]
  106554675: P-type Ca2+ transporter type 2A [K05853; EC 7.2.2.10]
  TNNC1 (106543233): troponin C, slow skeletal and cardiac muscles [K05865]
  MYL2 (106548632): myosin regulatory light chain 2, ventricular/cardiac muscle isoform [K10351]
  TPM1 (106542874): tropomyosin alpha-1 chain [K10373]
  TPM4 (106554664): tropomyosin 4 [K10375]
  SLC9A7 (106543469): solute carrier family 9 (sodium/hydrogen exchanger), member 6/7 [K12041]
  106544302: solute carrier family 9 (sodium/hydrogen exchanger), member 6/7 [K12041]
  TNNI3 (106538688): troponin I, cardiac muscle [K12044]
  TNNT2 (106539198): troponin T, cardiac muscle [K12045]
  MYL3 (106540512): myosin light chain 3 [K12749]
  MYL4 (106556907): myosin light chain 4 [K12750]
  CASQ2 (106542161): calsequestrin 2 [K23445]
  TRDN (106540219): triadin [K23449]
